Heme O biosynthesis in Gordonia alkanivorans CGMCC 6845

Class: Porphyrin-containing compound metabolism. Proteins placed by automatic annotation (unreviewed entries).

Sub-pathway: heme O from protoheme
Step 1 of 1: heme o synthase (EC 2.5.1.141). Genes: ctaB (V525_13180, W9DIQ4)
  heme b + (2E,6E)-farnesyl diphosphate + H2O = Fe(II)-heme o + diphosphate [RHEA:28070]
